EMBL GEMs Flavobacterium filum DSM 17961: Glycine, serine, alanine, and threonine metabolism
Organism: Flavobacterium filum DSM 17961
3 reactions and 2 genes.
The model file names no subsystems; reactions are grouped by the subsystem or pathway that their identifiers have in BiGG, VMH, KEGG or MetaCyc, so a group may be only a fragment of its pathway.

- L-2-Amino-3-oxobutanoate + CoA → Acetyl-CoA + Glycine in the cytosol. Glycine C acetyltransferase  irreversible (EC 2.3.1.37), encoded by WP_026710132.1.
- L-Allo-threonine → Acetaldehyde + Glycine in the cytosol. L-allo-Threonine Aldolase (EC 4.1.2.5), encoded by WP_026711418.1.
- L-Threonine → Acetaldehyde + Glycine in the cytosol. Threonine aldolase (EC 4.1.2.5), encoded by WP_026711418.1.

Genes: WP_026710132.1, WP_026711418.1